5-phospho-alpha-D-ribose 1-diphosphate biosynthesis in Solimonas terrae

Class: Metabolic intermediate biosynthesis. Proteins placed by automatic annotation (unreviewed entries).

Sub-pathway: 5-phospho-alpha-D-ribose 1-diphosphate from D-ribose 5-phosphate (route I)
Step 1 of 1: ribose-phosphate diphosphokinase (EC 2.7.6.1). Genes: prs (G7Y85_06385, A0A6M2BQN6)
  D-ribose 5-phosphate + ATP = 5-phospho-alpha-D-ribose 1-diphosphate + AMP + H(+) [RHEA:15609]
